One subsystem of AGORA2 Pediococcus pentosaceus IE 3, a genome-scale metabolic model of Pediococcus pentosaceus IE 3, version 2.01: 4 reactions and 3 genes.
Reactions are grouped by the subsystem they have in other AGORA2 strains.

1. Acetyl Coenzyme A C-Acetyltransferase, EC 2.3.1.9
   2 Acetyl-CoA <-> Acetoacetyl-CoA + Coenzyme A  (cytoplasm)
   Rhea 21039; KEGG R00238; MetaNetX MNXR95194

2. 5-(2-Formylethyl)-4,6-dihydroxypicolinate: NADP+ Oxidoreductase
   5-(beta-Formylethyl)-4,6-dihydroxypicolinate + Water + Nicotinamide adenine dinucleotide phosphate <-> 5-(beta-Carboxyethyl)-4,6-dihydroxypicolinate + 2 proton + Nicotinamide adenine dinucleotide phosphate - reduced  (cytoplasm)
   Genes: WP_002834313.1 or PCPN_RS07545

3. 5-(2-Formylethyl)-4,6-dihydroxypicolinate: NAD+ Oxidoreductase
   5-(beta-Formylethyl)-4,6-dihydroxypicolinate + Water + Nicotinamide adenine dinucleotide <-> 5-(beta-Carboxyethyl)-4,6-dihydroxypicolinate + 2 proton + Nicotinamide adenine dinucleotide - reduced  (cytoplasm)
   Genes: WP_002834313.1 or PCPN_RS07545

4. Catalase, EC 1.11.1.6
   2 3-hydroxyanthranilate + 4 O2 -> Cinnavalininate + 2 Hydrogen peroxide + 4 proton + 2 superoxide  (cytoplasm)
   Genes: PCPN_RS07350
   KEGG R02670

Subsystem: Tryptophan metabolism